Fatty acid biosynthesis in Stutzerimonas nosocomialis
Subsystem of 1056496.3 (emmamglass/ProbioticsAndWomensHealth), a genome-scale metabolic model of Stutzerimonas nosocomialis. It holds 43 reactions and 41 genes.
The model file names no subsystems; reactions are grouped by the subsystem or pathway that their identifiers have in BiGG, VMH, KEGG or MetaCyc, so a group may be only a fragment of its pathway.
Gene identifiers with a prefix, such as psh:Psest_1688, appear to be sequence matches in KEGG and can belong to other species.

1. (3R)-3-Hydroxypalmitoyl-[acyl-carrier-protein]:NADP+ oxidoreductase (rxn31257_c), EC 1.1.1.100, 2.3.1.85, 2.3.1.86
   R-3-hydroxypalmitoyl-acyl-carrierprotein- + NADP + 2 H+ <-> 3-oxohexadecanoyl-acp + NADPH  (cytosol)
   Genes: psh:Psest_1688 or tmai:FVE67_06525 or rua:D1823_03345 or halo:BWR19_05590 or hyh:D3Y59_07045 or psed:DM292_15850 or cag:Cagg_0630 or para:BTO02_04960 or pna:Pnap_3989 or brk:CWS35_14760 or erf:FIU90_09085 or dwd:DSCW_59060 or prp:M062_07870 or mvc:MSVAZ_2437 or nre:BES08_08770 or ypac:CEW88_18890

2. 3-oxoacyl-[acyl-carrier-protein] synthase (rxn31276_c), EC 2.3.1.179, 2.3.1.180, 2.3.1.41
   Myristoyl-ACP + Malonyl-acyl-carrierprotein- <-> CO2 + 3-oxohexadecanoyl-acp + ACP  (cytosol)
   Genes: pstt:CH92_08860 or mum:FCL38_13010 or dvn:HQ394_00695 or pbm:CL52_07320 or psh:Psest_3701 or psh:Psest_3704 or aok:A3BBH6_12050

3. 3-oxo-hexanoyl-[acyl-carrier protein] synthase (rxn38482_c), EC 2.3.1.179, 2.3.1.180, 2.3.1.41
   Butyryl-ACP + Malonyl-acyl-carrierprotein- <-> ACP + CO2 + 3-Oxohexanoyl-[acp]  (cytosol)
   Genes: pstt:CH92_08860 or mum:FCL38_13010 or dvn:HQ394_00695 or pbm:CL52_07320 or psh:Psest_3701 or psh:Psest_3704 or aok:A3BBH6_12050

4. 3-Hydroxyhexanoyl-[Acyl-Carrier Protein] Reductase (rxn38484_c), EC 1.1.1.100, 2.3.1.85, 2.3.1.86
   D-3-Hydroxyhexanoyl-[acp] + NADP <-> 3-Oxohexanoyl-[acp] + NADPH  (cytosol)
   Genes: psh:Psest_1688 or tmai:FVE67_06525 or rua:D1823_03345 or halo:BWR19_05590 or hyh:D3Y59_07045 or psed:DM292_15850 or cag:Cagg_0630 or para:BTO02_04960 or pna:Pnap_3989 or brk:CWS35_14760 or erf:FIU90_09085 or dwd:DSCW_59060 or prp:M062_07870 or mvc:MSVAZ_2437 or nre:BES08_08770 or ypac:CEW88_18890

5. 3-oxo-decanoyl-[acyl-carrier protein] synthase (rxn38486_c), EC 2.3.1.179, 2.3.1.180, 2.3.1.41
   Octanoyl-ACP + Malonyl-acyl-carrierprotein- <-> CO2 + 3-oxodecanoyl-acp + ACP  (cytosol)
   Genes: pstt:CH92_08860 or mum:FCL38_13010 or dvn:HQ394_00695 or pbm:CL52_07320 or psh:Psest_3701 or psh:Psest_3704 or aok:A3BBH6_12050

6. (3R)-3-Hydroxydecanoyl-[acyl-carrier-protein]:NADP+ oxidoreductase (rxn31255_c), EC 1.1.1.100, 2.3.1.85, 2.3.1.86
   (R)-3-Hydroxydecanoyl-[acyl-carrier protein] + NADP <-> 3-oxodecanoyl-acp + NADPH + H+  (cytosol)
   Genes: psh:Psest_1688 or tmai:FVE67_06525 or rua:D1823_03345 or halo:BWR19_05590 or hyh:D3Y59_07045 or psed:DM292_15850 or cag:Cagg_0630 or para:BTO02_04960 or pna:Pnap_3989 or brk:CWS35_14760 or erf:FIU90_09085 or dwd:DSCW_59060 or prp:M062_07870 or mvc:MSVAZ_2437 or nre:BES08_08770 or ypac:CEW88_18890

7. Beta-Ketoacyl-Acp Synthetase (rxn38490_c), EC 2.3.1.179, 2.3.1.180, 2.3.1.41
   Dodecanoyl-ACP + Malonyl-acyl-carrierprotein- <-> CO2 + 3-oxotetradecanoyl-acp + ACP  (cytosol)
   Genes: pstt:CH92_08860 or mum:FCL38_13010 or dvn:HQ394_00695 or pbm:CL52_07320 or psh:Psest_3701 or psh:Psest_3704 or aok:A3BBH6_12050

8. 3-Oxo-Meristoyl-[Acyl-Carrier Protein] Reductase (rxn38492_c), EC 1.1.1.100, 2.3.1.85, 2.3.1.86
   HMA + NADP <-> 3-oxotetradecanoyl-acp + NADPH  (cytosol)
   Genes: psh:Psest_1688 or tmai:FVE67_06525 or rua:D1823_03345 or halo:BWR19_05590 or hyh:D3Y59_07045 or psed:DM292_15850 or cag:Cagg_0630 or para:BTO02_04960 or pna:Pnap_3989 or brk:CWS35_14760 or erf:FIU90_09085 or dwd:DSCW_59060 or prp:M062_07870 or mvc:MSVAZ_2437 or nre:BES08_08770 or ypac:CEW88_18890

9. 3-oxo-octanoyl-[acyl-carrier protein] synthase (rxn38485_c), EC 2.3.1.179, 2.3.1.180, 2.3.1.41
   Hexanoyl-ACP + H+ + Malonyl-acyl-carrierprotein- <-> CO2 + 3-oxooctanoyl-acp + ACP  (cytosol)
   Genes: pstt:CH92_08860 or mum:FCL38_13010 or dvn:HQ394_00695 or pbm:CL52_07320 or psh:Psest_3701 or psh:Psest_3704 or aok:A3BBH6_12050

10. (3R)-3-Hydroxyoctanoyl-[acyl-carrier-protein]:NADP+ oxidoreductase (rxn31256_c), EC 1.1.1.100, 2.3.1.85, 2.3.1.86
   (R)-3-Hydroxyoctanoyl-[acyl-carrier protein] + NADP <-> 3-oxooctanoyl-acp + NADPH + H+  (cytosol)
   Genes: psh:Psest_1688 or tmai:FVE67_06525 or rua:D1823_03345 or halo:BWR19_05590 or hyh:D3Y59_07045 or psed:DM292_15850 or cag:Cagg_0630 or para:BTO02_04960 or pna:Pnap_3989 or brk:CWS35_14760 or erf:FIU90_09085 or dwd:DSCW_59060 or prp:M062_07870 or mvc:MSVAZ_2437 or nre:BES08_08770 or ypac:CEW88_18890

11. Acetoacetyl-[Acyl-Carrier Protein] Synthase (rxn37965_c), EC 2.3.1.179, 2.3.1.180, 2.3.1.41
   Acetyl-ACP + Malonyl-acyl-carrierprotein- <-> CO2 + Acetoacetyl-ACP + ACP  (cytosol)
   Genes: pstt:CH92_08860 or mum:FCL38_13010 or dvn:HQ394_00695 or pbm:CL52_07320 or psh:Psest_3701 or psh:Psest_3704 or aok:A3BBH6_12050

12. (3R)-3-Hydroxybutanoyl-[acyl-carrier protein]:NADP+ oxidoreductase (rxn31254_c), EC 1.1.1.100, 2.3.1.85, 2.3.1.86
   (R)-3-Hydroxybutanoyl-[acyl-carrier protein] + NADP <-> Acetoacetyl-ACP + NADPH  (cytosol)
   Genes: psh:Psest_1688 or tmai:FVE67_06525 or rua:D1823_03345 or halo:BWR19_05590 or hyh:D3Y59_07045 or psed:DM292_15850 or cag:Cagg_0630 or para:BTO02_04960 or pna:Pnap_3989 or brk:CWS35_14760 or erf:FIU90_09085 or dwd:DSCW_59060 or prp:M062_07870 or mvc:MSVAZ_2437 or nre:BES08_08770 or ypac:CEW88_18890

13. 3-oxo-dodecanoyl-[acyl-carrier protein] synthase (rxn38487_c), EC 2.3.1.179, 2.3.1.180, 2.3.1.41
   Decanoyl-ACP + Malonyl-acyl-carrierprotein- <-> CO2 + 3-oxododecanoyl-acp + ACP  (cytosol)
   Genes: pstt:CH92_08860 or mum:FCL38_13010 or dvn:HQ394_00695 or pbm:CL52_07320 or psh:Psest_3701 or psh:Psest_3704 or aok:A3BBH6_12050

14. 3-Oxo-Dodecanoyl-[Acyl-Carrier Protein] Reductase (rxn38489_c), EC 1.1.1.100, 2.3.1.85, 2.3.1.86
   D-3-Hydroxydodecanoyl-[acp] + NADP <-> 3-oxododecanoyl-acp + NADPH  (cytosol)
   Genes: psh:Psest_1688 or tmai:FVE67_06525 or rua:D1823_03345 or halo:BWR19_05590 or hyh:D3Y59_07045 or psed:DM292_15850 or cag:Cagg_0630 or para:BTO02_04960 or pna:Pnap_3989 or brk:CWS35_14760 or erf:FIU90_09085 or dwd:DSCW_59060 or prp:M062_07870 or mvc:MSVAZ_2437 or nre:BES08_08770 or ypac:CEW88_18890

15. 3-Oxoacyl-[Acyl-Carrier-Protein] Synthase Homolog (rxn30096_c), EC 2.3.1.-, 2.3.1.179, 2.3.1.41
   hexadecanoyl-acp + H+ + Malonyl-acyl-carrierprotein- <-> 3-Oxostearoyl-[acp] + CO2 + ACP  (cytosol)
   Genes: pstt:CH92_08860 or mum:FCL38_13010 or dvn:HQ394_00695 or pbm:CL52_07320 or psh:Psest_3701 or psh:Psest_3704 or aok:A3BBH6_12050

16. FabD (rxn30156_c), EC 2.3.1.39, 2.3.1.85, 2.3.1.86
   H+ + Malonyl-CoA + ACP <-> CoA + Malonyl-acyl-carrierprotein-  (cytosol)
   Genes: pstt:CH92_21540 or pstu:UIB01_07925

17. Fatty-Acyl-Acp Hydrolase (N-C8:0) (rxn34727_c), EC 3.1.2.-, 3.1.2.14
   H2O + Octanoyl-ACP <-> octanoate + H+ + ACP  (cytosol)
   Genes: eel:EUBELI_20341

18. Fatty-Acyl-Acp Hydrolase (N-C10:0) (rxn34719_c), EC 3.1.2.-, 3.1.2.14
   H2O + Decanoyl-ACP <-> Decanoate + H+ + ACP  (cytosol)
   Genes: eel:EUBELI_20341

19. 3.1.2.21-RXN (rxn37968_c), EC 3.1.2.14
   H2O + Dodecanoyl-ACP <-> ddca + H+ + ACP  (cytosol)
   Genes: eel:EUBELI_20341

20. Acyl-Coenzyme A Ligase (rxn37337_c), EC 6.2.1.3
   Palmitate + ATP + CoA -> PPi + AMP + H+ + Palmitoyl-CoA  (cytosol)
   Genes: pih:UB51_18945 or psc:A458_15500 or fgo:C4N16_06280 or rme:Rmet_4502 or bgm:CAL15_20670 or pstt:CH92_15845

21. ACCOACr (rxn38011_c), EC 6.4.1.2
   ATP + Acetyl-CoA + H2CO3 -> ADP + Phosphate + H+ + Malonyl-CoA  (cytosol)
   Genes: pstt:CH92_16765 or pstt:CH92_16770 or pay:PAU_01453 or psj:PSJM300_07005 or psc:A458_08335

22. Fatty-Acid Synthase (rxn31323_c), EC 2.3.1.85, 2.3.1.86, 4.2.1.58
   (R)-3-Hydroxyoctanoyl-[acyl-carrier protein] <-> (2E)-Octenoyl-[acp] + H2O  (cytosol)
   Genes: psr:PSTAA_1919 or pkc:PKB_1229 or dtx:ATSB10_15310

23. Enoyl-[Acyl-Carrier-Protein] Reductase (Nadph) (N-C8:0) (rxn34718_c), EC 1.3.1.10, 1.3.1.39, 2.3.1.85
   NADPH + H+ + (2E)-Octenoyl-[acp] <-> NADP + Octanoyl-ACP  (cytosol)
   Genes: psj:PSJM300_10260

24. Trans Oct-2-Enoyl-[Acp] Reductase (rxn25746_c), EC 1.3.1.9, 2.3.1.86
   NAD + Octanoyl-ACP <-> NADH + H+ + (2E)-Octenoyl-[acp]  (cytosol)
   Genes: psj:PSJM300_10260

25. Fatty-Acid Synthase (rxn31322_c), EC 2.3.1.85, 2.3.1.86, 4.2.1.58
   D-3-Hydroxyhexanoyl-[acp] <-> (2E)-Hexenoyl-[acp] + H2O  (cytosol)
   Genes: psr:PSTAA_1919 or pkc:PKB_1229 or dtx:ATSB10_15310

26. Enoyl-[Acyl-Carrier-Protein] Reductase (Nadph) (N-C6:0) (rxn34717_c), EC 1.3.1.10, 1.3.1.39, 2.3.1.85
   NADPH + H+ + (2E)-Hexenoyl-[acp] <-> NADP + Hexanoyl-ACP  (cytosol)
   Genes: psj:PSJM300_10260

27. Trans Hex-2-Enoyl-[Acp]-Reductase (rxn25745_c), EC 1.3.1.9, 2.3.1.86
   NAD + Hexanoyl-ACP <-> NADH + H+ + (2E)-Hexenoyl-[acp]  (cytosol)
   Genes: psj:PSJM300_10260

28. Fatty-Acid Synthase (rxn31324_c), EC 2.3.1.85, 2.3.1.86, 4.2.1.58
   (R)-3-Hydroxydecanoyl-[acyl-carrier protein] <-> H2O + H+ + (2E)-Decenoyl-[acp]  (cytosol)
   Genes: psr:PSTAA_1919 or pkc:PKB_1229 or dtx:ATSB10_15310

29. decenoyl-[acyl-carrier-protein] delta2-trans-delta3-cis-isomerase (rxn07455_c), EC 5.3.3.14
   (2E)-Decenoyl-[acp] <-> cis-3-Decenoyl-[acyl-carrier protein]  (cytosol)
   Genes: psr:PSTAA_1919

30. 2enoyl-acp reductase (c10:0) (rxn31272_c), EC 1.3.1.9, 2.3.1.86
   NAD + Decanoyl-ACP <-> NADH + 2 H+ + (2E)-Decenoyl-[acp]  (cytosol)
   Genes: psj:PSJM300_10260

31. Enoyl-[Acyl-Carrier-Protein] Reductase (Nadph) (N-C10:0) (rxn34709_c), EC 1.3.1.10, 2.3.1.85
   NADPH + 2 H+ + (2E)-Decenoyl-[acp] <-> NADP + Decanoyl-ACP  (cytosol)
   Genes: psj:PSJM300_10260

32. Crotonoyl-[Acyl-Carrier-Protein] Hydratase (rxn31321_c), EC 4.2.1.58
   (R)-3-Hydroxybutanoyl-[acyl-carrier protein] <-> But-2-enoyl-[acyl-carrier protein] + H2O  (cytosol)
   Genes: psr:PSTAA_1919 or pkc:PKB_1229 or dtx:ATSB10_15310

33. 2enoyl-acp reductase (c4:0) (rxn31253_c), EC 1.3.1.9, 2.3.1.86
   NAD + Butyryl-ACP <-> NADH + 2 H+ + But-2-enoyl-[acyl-carrier protein]  (cytosol)
   Genes: psj:PSJM300_10260

34. Enoyl-[Acyl-Carrier-Protein] Reductase (Nadph) (N-C4:0) (rxn34716_c), EC 1.3.1.10
   NADPH + 2 H+ + But-2-enoyl-[acyl-carrier protein] <-> NADP + Butyryl-ACP  (cytosol)
   Genes: psj:PSJM300_10260

35. Fatty-Acid Synthase (rxn31325_c), EC 2.3.1.85, 2.3.1.86, 4.2.1.58
   D-3-Hydroxydodecanoyl-[acp] <-> (2E)-Dodecenoyl-[acp] + H2O  (cytosol)
   Genes: psr:PSTAA_1919 or pkc:PKB_1229 or dtx:ATSB10_15310

36. Trans Dodec-2-Enoyl-[Acp] Reductase (rxn25749_c), EC 1.3.1.9, 2.3.1.86
   NAD + Dodecanoyl-ACP <-> NADH + 2 H+ + (2E)-Dodecenoyl-[acp]  (cytosol)
   Genes: psj:PSJM300_10260

37. Enoyl-[Acyl-Carrier-Protein] Reductase (Nadph) (N-C12:0) (rxn34710_c), EC 1.3.1.10, 1.3.1.39, 2.3.1.85
   NADPH + 2 H+ + (2E)-Dodecenoyl-[acp] <-> NADP + Dodecanoyl-ACP  (cytosol)
   Genes: psj:PSJM300_10260

38. Fatty-Acid Synthase (rxn31326_c), EC 2.3.1.85, 2.3.1.86, 4.2.1.59
   HMA <-> (2E)-Tetradecenoyl-[acp] + H2O  (cytosol)
   Genes: psr:PSTAA_1919 or pkc:PKB_1229 or dtx:ATSB10_15310

39. C-acyltransferase(decarboxylating, oxoacyl- and enoyl-reducing) (rxn31275_c), EC 1.3.1.9, 2.3.1.86
   NAD + Myristoyl-ACP <-> NADH + 2 H+ + (2E)-Tetradecenoyl-[acp]  (cytosol)
   Genes: psj:PSJM300_10260

40. C-acyltransferase(decarboxylating, oxoacyl- and enoyl-reducing and (rxn30116_c), EC 1.3.1.10, 2.3.1.85
   NADP + Myristoyl-ACP <-> NADPH + 2 H+ + (2E)-Tetradecenoyl-[acp]  (cytosol)
   Genes: psj:PSJM300_10260

41. Fatty-Acid Synthase (rxn31327_c), EC 2.3.1.85, 2.3.1.86, 4.2.1.61
   2 H+ + R-3-hydroxypalmitoyl-acyl-carrierprotein- <-> (2E)-Hexadecenoyl-[acp] + H2O  (cytosol)
   Genes: psr:PSTAA_1919 or pkc:PKB_1229 or dtx:ATSB10_15310

42. Hexadecanoyl-[Acyl-Carrier Protein:Malonyl-Coa (rxn31887_c), EC 1.3.1.10, 2.3.1.85
   NADPH + H+ + (2E)-Hexadecenoyl-[acp] <-> NADP + hexadecanoyl-acp  (cytosol)
   Genes: psj:PSJM300_10260

43. 2enoyl-acp reductase (c16:0) (rxn31277_c), EC 1.3.1.9, 2.3.1.86
   NAD + hexadecanoyl-acp <-> NADH + H+ + (2E)-Hexadecenoyl-[acp]  (cytosol)
   Genes: psj:PSJM300_10260